# Amino acid metabolism > biosynthesis > glutamate family > glutamate-derived amino acids > gamma-aminobutyrate (GABA)

Organism: Sequoiadendron giganteum
Source: MapMan bin assignment (PLAZA 5.0)

Amino acid metabolism > biosynthesis > glutamate family > glutamate-derived amino acids > gamma-aminobutyrate (GABA) > glutamate decarboxylase (7):
SEGI_08510, SEGI_12449, SEGI_18897, SEGI_27988, SEGI_30506, SEGI_30727, SEGI_38855

Identifier: 4.1.1.1.3
Parent bin: Amino acid metabolism > biosynthesis > glutamate family > glutamate-derived amino acids
Child terms with annotated genes: Amino acid metabolism > biosynthesis > glutamate family > glutamate-derived amino acids > gamma-aminobutyrate (GABA) > glutamate decarboxylase (7)
